AGORA2 Lachnospiraceae nov ERR1203972: Urea cycle
Organism: Lachnospiraceae nov ERR1203972
5 reactions and 4 genes.
Reactions are grouped by the subsystem they have in other AGORA2 strains.

- Acetyl-CoA + L-glutamate -> N-acetyl-L-glutamate(2-) + CoA + H+ in the cytoplasm. N-acetylglutamate synthase (EC 2.3.1.1), encoded by ERR1203972.contigs.RAST.CDS.1029.
- 2-acetamido-5-oxopentanoate + NADP+ + phosphate <-> N-acetyl-L-gamma-glutamyl phosphate(3-) + H+ + NADPH in the cytoplasm. N-acetyl-g-glutamyl-phosphate reductase (EC 1.2.1.38), encoded by ERR1203972.contigs.RAST.CDS.1030.
- L-arginine + H2O -> Ornithine + Urea in the cytoplasm. Arginase (EC 3.5.3.1), encoded by ERR1203972.contigs.RAST.CDS.147.
- Carbamoyl phosphate + Ornithine <-> L-citrulline + H+ + phosphate in the cytoplasm. ornithine carbamoyltransferase (EC 2.1.3.3), encoded by ERR1203972.contigs.RAST.CDS.2188.
- L-Glutamate 5-semialdehyde -> 1-Pyrroline-5-carboxylate + H2O + H+ in the cytoplasm. L-Glutamate 5-Semialdehyde Dehydratase (Spontaneous), no gene assigned.